A KEGG organism pathway
Organism: Shewanella avicenniae (Prokaryotes > Bacteria > other Gammaproteobacteria > Shewanella)
Genes are placed on KEGG's reference pathway by orthology. The organism may not use every step.
Only part of this genome's gene assignments is listed here.

## Reactions
* Propenoyl-CoA <=> 3-Hydroxypropionyl-CoA. 3-Hydroxypropionyl-CoA <=> Propenoyl-CoA + H2O (R03045, EC 4.2.1.17). Catalysed by 3-hydroxyacyl-CoA dehydrogenase / enoyl-CoA hydratase / 3-hydroxybutyryl-CoA epimerase: fadJ (JYB87_11060); 3-hydroxyacyl-CoA dehydrogenase / enoyl-CoA hydratase / 3-hydroxybutyryl-CoA epimerase / enoyl-CoA isomerase: fadB (JYB87_00050).

Name of this pathway: beta-Alanine metabolism - Shewanella avicenniae
KEGG pathway savi00410
Class: Metabolism > Metabolism of other amino acids
